A KEGG organism pathway
Organism: Kluyvera ascorbata (Prokaryotes > Bacteria > Enterobacteria > Kluyvera)
Projected from a reference pathway through KEGG orthologs, so not all of it need apply to this organism.

Reaction sequence 1:
1) L-Aspartate => 4-Phospho-L-aspartate. ATP + L-Aspartate <=> ADP + 4-Phospho-L-aspartate (R00480, EC 2.7.2.4). Catalysed by aspartate kinase: KATP_18370, lysC (KATP_42480); bifunctional aspartokinase / homoserine dehydrogenase 1: thrA (KATP_38800); bifunctional aspartokinase / homoserine dehydrogenase 2: metL (KATP_44200).
2) 4-Phospho-L-aspartate => L-Aspartate 4-semialdehyde. L-Aspartate 4-semialdehyde + Orthophosphate + NADP+ <=> 4-Phospho-L-aspartate + NADPH + H+ (R02291, EC 1.2.1.11). Catalysed by aspartate-semialdehyde dehydrogenase: asd (KATP_03040).
3) L-Aspartate 4-semialdehyde => (2S,4S)-4-Hydroxy-2,3,4,5-tetrahydrodipicolinate. L-Aspartate 4-semialdehyde + Pyruvate <=> (2S,4S)-4-Hydroxy-2,3,4,5-tetrahydrodipicolinate + H2O (R10147, EC 4.3.3.7). Catalysed by 4-hydroxy-tetrahydrodipicolinate synthase: dapA (KATP_11970), KATP_21570.
4) (2S,4S)-4-Hydroxy-2,3,4,5-tetrahydrodipicolinate => 2,3,4,5-Tetrahydrodipicolinate. 2,3,4,5-Tetrahydrodipicolinate + NAD+ + H2O <=> (2S,4S)-4-Hydroxy-2,3,4,5-tetrahydrodipicolinate + NADH + H+ (R04198, EC 1.17.1.8). Catalysed by 4-hydroxy-tetrahydrodipicolinate reductase: dapB (KATP_38450). Alternatively: 2,3,4,5-Tetrahydrodipicolinate + NADP+ + H2O <=> (2S,4S)-4-Hydroxy-2,3,4,5-tetrahydrodipicolinate + NADPH + H+ (R04199, EC 1.17.1.8). Catalysed by 4-hydroxy-tetrahydrodipicolinate reductase: dapB.
5) 2,3,4,5-Tetrahydrodipicolinate => N-Succinyl-2-L-amino-6-oxoheptanedioate. Succinyl-CoA + 2,3,4,5-Tetrahydrodipicolinate + H2O <=> CoA + N-Succinyl-2-L-amino-6-oxoheptanedioate (R04365, EC 2.3.1.117). Catalysed by 2,3,4,5-tetrahydropyridine-2,6-dicarboxylate N-succinyltransferase: dapD (KATP_37090).
6) N-Succinyl-2-L-amino-6-oxoheptanedioate <=> N-Succinyl-LL-2,6-diaminoheptanedioate. N-Succinyl-LL-2,6-diaminoheptanedioate + 2-Oxoglutarate <=> N-Succinyl-2-L-amino-6-oxoheptanedioate + L-Glutamate (R04475, EC 2.6.1.17). Catalysed by acetylornithine/N-succinyldiaminopimelate aminotransferase: argD_1 (KATP_03600).
7) N-Succinyl-LL-2,6-diaminoheptanedioate => LL-2,6-Diaminoheptanedioate. N-Succinyl-LL-2,6-diaminoheptanedioate + H2O <=> Succinate + LL-2,6-Diaminoheptanedioate (R02734, EC 3.5.1.18). Catalysed by succinyl-diaminopimelate desuccinylase: dapE (KATP_12040).
8) LL-2,6-Diaminoheptanedioate <=> meso-2,6-Diaminoheptanedioate (R02735, EC 5.1.1.7). Catalysed by diaminopimelate epimerase: dapF (KATP_43370).
9) meso-2,6-Diaminoheptanedioate => L-Lysine. meso-2,6-Diaminoheptanedioate <=> L-Lysine + CO2 (R00451, EC 4.1.1.20). Catalysed by diaminopimelate decarboxylase: lysA (KATP_08500).

Further reactions:
* 2-Oxoadipate <=> L-2-Aminoadipate. L-2-Aminoadipate + 2-Oxoglutarate <=> 2-Oxoadipate + L-Glutamate (R01939, EC 2.6.1.39). Catalysed by 2-aminoadipate transaminase: KATP_07060.
* meso-2,6-Diaminoheptanedioate => UDP-N-acetylmuramoyl-L-alanyl-gamma-D-glutamyl-meso-2,6-diaminopimelate. ATP + UDP-N-acetylmuramoyl-L-alanyl-D-glutamate + meso-2,6-Diaminoheptanedioate <=> ADP + Orthophosphate + UDP-N-acetylmuramoyl-L-alanyl-gamma-D-glutamyl-meso-2,6-diaminopimelate (R02788, EC 6.3.2.13). Catalysed by UDP-N-acetylmuramoyl-L-alanyl-D-glutamate--2,6-diaminopimelate ligase: murE (KATP_37910).
* UDP-N-acetylmuramoyl-L-alanyl-gamma-D-glutamyl-meso-2,6-diaminopimelate => UDP-N-acetylmuramoyl-L-alanyl-D-glutamyl-6-carboxy-L-lysyl-D-alanyl-D-alanine. ATP + UDP-N-acetylmuramoyl-L-alanyl-gamma-D-glutamyl-meso-2,6-diaminopimelate + D-Alanyl-D-alanine <=> ADP + Orthophosphate + UDP-N-acetylmuramoyl-L-alanyl-D-glutamyl-6-carboxy-L-lysyl-D-alanyl-D-alanine (R04617, EC 6.3.2.10). Catalysed by UDP-N-acetylmuramoyl-tripeptide--D-alanyl-D-alanine ligase: murF (KATP_37900).
* L-Homoserine <=> L-Aspartate 4-semialdehyde. L-Homoserine + NAD+ <=> L-Aspartate 4-semialdehyde + NADH + H+ (R01773, EC 1.1.1.3). Catalysed by bifunctional aspartokinase / homoserine dehydrogenase 1: thrA; bifunctional aspartokinase / homoserine dehydrogenase 2: metL.
* L-Homoserine <=> L-Aspartate 4-semialdehyde. L-Homoserine + NADP+ <=> L-Aspartate 4-semialdehyde + NADPH + H+ (R01775, EC 1.1.1.3). Catalysed by bifunctional aspartokinase / homoserine dehydrogenase 1: thrA; bifunctional aspartokinase / homoserine dehydrogenase 2: metL.

Compounds on the reference map, across all species:
Acetyl-CoA; 2-Oxoglutarate; L-Lysine; L-Aspartate; L-Homoserine; 2-Oxoadipate; L-Aspartate 4-semialdehyde; N6-(L-1,3-Dicarboxypropyl)-L-lysine; LL-2,6-Diaminoheptanedioate; meso-2,6-Diaminoheptanedioate; L-2-Aminoadipate; (R)-2-Hydroxybutane-1,2,4-tricarboxylate; 4-Phospho-L-aspartate; L-2-Amino-6-oxoheptanedioate; 2,3,4,5-Tetrahydrodipicolinate; (Z)-But-1-ene-1,2,4-tricarboxylate; L-2-Aminoadipate 6-semialdehyde; N6-Acetyl-LL-2,6-diaminoheptanedioate; N-Succinyl-LL-2,6-diaminoheptanedioate; N-Succinyl-2-L-amino-6-oxoheptanedioate; UDP-N-acetylmuramoyl-L-alanyl-gamma-D-glutamyl-meso-2,6-diaminopimelate; UDP-N-acetylmuramoyl-L-alanyl-D-glutamyl-6-carboxy-L-lysyl-D-alanyl-D-alanine; alpha-Aminoadipoyl-S-acyl enzyme; N-Acetyl-L-2-amino-6-oxopimelate; L-2-Aminoadipate adenylate; Homoisocitrate; L-Pyrrolysine; LysW-gamma-L-alpha-aminoadipate; LysW-gamma-L-alpha-aminoadipyl 6-phosphate; LysW-gamma-L-alpha-aminoadipate 6-semialdehyde; LysW-gamma-L-lysine; (2S,4S)-4-Hydroxy-2,3,4,5-tetrahydrodipicolinate; (2R,3R)-3-Methylornithine; (2R,3R)-3-Methylornithinyl-N6-lysine; (2R,3R)-3-Methylglutamyl-5-semialdehyde-N6-lysine

This pathway is Lysine biosynthesis - Kluyvera ascorbata.
KEGG pathway kas00300
Class: Metabolism > Amino acid metabolism

Modules complete in this genome:
* Lysine biosynthesis, succinyl-DAP pathway, aspartate => lysine (M00016)

Related pathways:
* Glycolysis / Gluconeogenesis; Citrate cycle (TCA cycle); Alanine, aspartate and glutamate metabolism; Glycine, serine and threonine metabolism; Lysine degradation; Peptidoglycan biosynthesis; Pyruvate metabolism
